Lipoprotein biosynthesis (diacylglyceryl transfer) in Roseococcus suduntuyensis

Class: Protein modification. Proteins placed by automatic annotation (unreviewed entries).

Member: phosphatidylglycerol--prolipoprotein diacylglyceryl transferase (EC 2.5.1.145). Genes: lgt (GGQ83_002059, A0A840ADJ5)
  L-cysteinyl-[prolipoprotein] + a 1,2-diacyl-sn-glycero-3-phospho-(1'-sn-glycerol) = an S-1,2-diacyl-sn-glyceryl-L-cysteinyl-[prolipoprotein] + sn-glycerol 1-phosphate + H(+) [RHEA:56712]
